Target: Tpp1
Organism: Mus musculus (translated from human by orthology)
Evidence: text mining, prediction, high-throughput screens or automatic expansion of pathway diagrams; not curated as such by hand
Identifier: O89023
Protein name: Tripeptidyl-peptidase 1

Text-mined or predicted regulation:
Transcription factors without a cited paper, each regulates transcription of Tpp1: Atf3, Ebf1, Nfe2, Usf1, Usf2 [ENCODE-proximal]; Ctcf, Esr1, Ets1, Foxa1, Stat1, Znf263 [PAZAR, DoRothEA confidence D]; Fos [ENCODE-proximal, PAZAR, DoRothEA confidence D]; Mitf [ARACNe-GTEx, PAZAR, DoRothEA confidence D]; Rfx5 [ENCODE-proximal, HOCOMOCO, ReMap, DoRothEA confidence C]